Organism: Leminorella richardii NCTC12151, genome GCF_900478135.1 (Gammaproteobacteria); 42 of 67 orthologous groups of one pathway present.

- DusA, tRNA-dihydrouridine synthase (COG0042; EC 1.3.1.91): DQM29_RS02195 (WP_111741962.1, 327 aa), DQM29_RS10240 (WP_111740602.1, 310 aa), DQM29_RS14400 (WP_111741331.1, 335 aa)
  (1) 5,6-dihydrouridine(20) in tRNA + NADP(+) = uridine(20) in tRNA + NADPH + H(+). (2) 5,6-dihydrouridine(20) in tRNA + NAD(+) = uridine(20) in tRNA + NADH + H(+)
- MiaA, tRNA A37 N6-isopentenylltransferase MiaA (COG0324; EC 2.5.1.75): DQM29_RS15120 (WP_111741457.1, 308 aa)
  adenosine(37) in tRNA + dimethylallyl diphosphate = N(6)-dimethylallyladenosine(37) in tRNA + diphosphate
- MiaB, tRNA A37 methylthiotransferase MiaB (COG0621; EC 2.8.4.3): DQM29_RS09695 (WP_111740502.1, 439 aa), DQM29_RS10850 (WP_111740708.1, 474 aa)
  N(6)-dimethylallyladenosine(37) in tRNA + (sulfur carrier)-SH + AH2 + 2 S-adenosyl-L-methionine = 2-methylsulfanyl-N(6)-dimethylallyladenosine(37) in tRNA + (sulfur carrier)-H + 5'-deoxyadenosine + L-methionine + A + S-adenosyl-L-homocysteine + 2 H(+)
- TsaB, tRNA A37 threonylcarbamoyladenosine modification protein TsaB (COG1214): DQM29_RS09580 (WP_111740483.1, 233 aa)
- TsaC, tRNA A37 threonylcarbamoyladenosine synthetase subunit TsaC/SUA5/YrdC (COG0009; EC 2.7.7.87): DQM29_RS01965 (WP_111739061.1, 185 aa), DQM29_RS08005 (WP_111740195.1, 206 aa)
  L-threonine + hydrogencarbonate + ATP = L-threonylcarbamoyladenylate + diphosphate + H2O
- TsaD, tRNA A37 threonylcarbamoyltransferase TsaD (COG0533; EC 2.3.1.234): DQM29_RS13555 (WP_111741183.1, 340 aa)
  L-threonylcarbamoyladenylate + adenosine(37) in tRNA = N(6)-L-threonylcarbamoyladenosine(37) in tRNA + AMP + H(+)
- TsaE, tRNA A37 threonylcarbamoyladenosine biosynthesis protein TsaE (COG0802): DQM29_RS15135 (WP_111741459.1, 157 aa)
- TcdA, tRNA A37 threonylcarbamoyladenosine dehydratase (COG1179): DQM29_RS03335 (WP_111739302.1, 271 aa)
- Bud32, tRNA A37 threonylcarbamoyltransferase component Bud32 (COG3642): DQM29_RS02390 (WP_111739134.1, 216 aa), DQM29_RS02420 (WP_111739140.1, 230 aa)
- TrmB, tRNA G46 N7-methylase TrmB (COG0220; EC 2.1.1.33): DQM29_RS02515 (WP_111739156.1, 239 aa)
  guanosine(46) in tRNA + S-adenosyl-L-methionine = N(7)-methylguanosine(46) in tRNA + S-adenosyl-L-homocysteine
- TrmD, tRNA G37 N-methylase TrmD (COG0336; EC 2.1.1.228): DQM29_RS05200 (WP_111739624.1, 249 aa)
  guanosine(37) in tRNA + S-adenosyl-L-methionine = N(1)-methylguanosine(37) in tRNA + S-adenosyl-L-homocysteine + H(+)
- MnmA, tRNA U34 2-thiouridine synthase MnmA/TrmU, contains the PP-loop ATPase domain (COG0482; EC 2.8.1.13): DQM29_RS07465 (WP_111740099.1, 367 aa)
  S-sulfanyl-L-cysteinyl-[protein] + uridine(34) in tRNA + AH2 + ATP = 2-thiouridine(34) in tRNA + L-cysteinyl-[protein] + A + AMP + diphosphate + H(+)
- MnmC, tRNA U34 5-methylaminomethyl-2-thiouridine-forming methyltransferase MnmC (COG4121; EC 2.1.1.61): DQM29_RS05645 (WP_111739688.1, 683 aa)
  5-aminomethyl-2-thiouridine(34) in tRNA + S-adenosyl-L-methionine = 5-methylaminomethyl-2-thiouridine(34) in tRNA + S-adenosyl-L-homocysteine + H(+)
- MnmE, tRNA U34 5-carboxymethylaminomethyl modifying GTPase MnmE/TrmE (COG0486): DQM29_RS18025 (WP_111741942.1, 454 aa)
- MnmG, tRNA U34 5-carboxymethylaminomethyl modifying enzyme MnmG/GidA (COG0445): DQM29_RS17560 (WP_111741861.1, 629 aa)
- PcnB, tRNA nucleotidyltransferase/poly(A) polymerase (COG0617; EC 2.7.7.72): DQM29_RS04565 (WP_111739517.1, 465 aa), DQM29_RS13535 (WP_111741179.1, 410 aa)
  a tRNA precursor + 2 CTP + ATP = a tRNA with a 3' CCA end + 3 diphosphate
- QueA, S-adenosylmethionine:tRNA-ribosyltransferase-isomerase (queuine synthetase) (COG0809; EC 2.4.99.17): DQM29_RS11600 (WP_111740839.1, 358 aa)
  7-aminomethyl-7-carbaguanosine(34) in tRNA + S-adenosyl-L-methionine = epoxyqueuosine(34) in tRNA + adenine + L-methionine + 2 H(+)
- QueC, 7-cyano-7-deazaguanine synthase (queuosine biosynthesis) (COG0603; EC 6.3.4.20): DQM29_RS11320 (WP_111740789.1, 229 aa)
  7-carboxy-7-carbaguanine + NH4(+) + 2 ATP = 7-cyano-7-carbaguanine + 2 AMP + 2 diphosphate + 2 H(+)
- QueE, 7-carboxy-7-deazaguanine synthase NrdG/QueE (COG0602; EC:4.3.99.3): DQM29_RS14435 (WP_111741338.1, 154 aa)
  6-carboxy-5,6,7,8-tetrahydropterin + H(+) = 7-carboxy-7-carbaguanine + NH4(+)
- QueFC, NADPH-dependent 7-cyano-7-deazaguanine reductase QueF, C-terminal domain (COG0780; EC 1.7.1.13): DQM29_RS03380 (WP_111739310.1, 285 aa)
  7-aminomethyl-7-carbaguanine + 2 NADP(+) = 7-cyano-7-carbaguanine + 2 NADPH + 3 H(+)
- QueG, Epoxyqueuosine reductase QueG (queuosine biosynthesis) (COG1600; EC 1.17.99.6): DQM29_RS15145 (WP_111741461.1, 379 aa)
  epoxyqueuosine(34) in tRNA + AH2 = queuosine(34) in tRNA + A + H2O
- SelU, tRNA 2-selenouridine synthase SelU, contains rhodanese domain (COG2603; EC 2.5.1.-): DQM29_RS07090 (WP_111740037.1, 364 aa)
- SpoU, tRNA G18 (ribose-2'-O)-methylase SpoU (COG0566; EC 2.1.1.34): DQM29_RS00265 (WP_111738770.1, 235 aa), DQM29_RS04075 (WP_111739435.1, 396 aa), DQM29_RS15055 (WP_111741445.1, 243 aa)
  guanosine(18) in tRNA + S-adenosyl-L-methionine = 2'-O-methylguanosine(18) in tRNA + S-adenosyl-L-homocysteine + H(+)
- TadA, tRNA(Arg) A34 adenosine deaminase TadA (COG0590; EC 3.5.4.33): DQM29_RS04100 (WP_111739440.1, 169 aa)
  adenosine(34) in tRNA + H2O + H(+) = inosine(34) in tRNA + NH4(+)
- RluF, tRNA(Tyr)-35 pseudouridylate synthase RluF (COG1187): DQM29_RS06355 (WP_111739910.1, 236 aa), DQM29_RS07475 (WP_111740101.1, 207 aa), DQM29_RS08020 (WP_111740197.1, 289 aa)
- Tgt, Queuine/archaeosine tRNA-ribosyltransferase (COG0343; EC 2.4.2.29): DQM29_RS11595 (WP_111740838.1, 378 aa)
  7-aminomethyl-7-carbaguanine + guanosine(34) in tRNA = 7-aminomethyl-7-carbaguanosine(34) in tRNA + guanine
- TilS, tRNA(Ile)-lysidine synthase TilS/MesJ or tRNA-C32 2-thiocytidine synthase TtcA (COG0037; EC 6.3.4.19;EC 2.8.1.-): DQM29_RS03645 (WP_232054853.1, 449 aa), DQM29_RS08380 (WP_111740261.1, 307 aa)
  cytidine(34) in tRNA(Ile2) + L-lysine + ATP = lysidine(34) in tRNA(Ile2) + AMP + diphosphate + H(+)
- TmcA, tRNA(Met) C34 N-acetyltransferase TmcA (COG1444; EC 2.3.1.193): DQM29_RS04790 (WP_232054860.1, 684 aa)
  cytidine(34) in elongator tRNA(Met) + acetyl-CoA + ATP + H2O = N(4)-acetylcytidine(34) in elongator tRNA(Met) + ADP + phosphate + CoA + H(+)
- Trm4, tRNA-C34 or C48 C5-methylase Trm4/Trm9 (COG0144; EC:2.1.1.229;EC 2.1.1.-): DQM29_RS01940 (WP_111739056.1, 430 aa)
  5-(carboxymethyl)uridine(34) in tRNA + S-adenosyl-L-methionine = 5-(2-methoxy-2-oxoethyl)uridine(34) in tRNA + S-adenosyl-L-homocysteine
- Trm7, tRNA-C32/G34 (ribose-2'-O)-methylase Trm7 (COG0293; EC 2.1.1.205): DQM29_RS14820 (WP_111741406.1, 209 aa)
  cytidine(32)/guanosine(34) in tRNA + 2 S-adenosyl-L-methionine = 2'-O-methylcytidine(32)/2'-O-methylguanosine(34) in tRNA + 2 S-adenosyl-L-homocysteine + 2 H(+)
- TrmA, tRNA/tmRNA/rRNA uracil-C5-methylase, TrmA/RlmC/RlmD family (COG2265; EC 2.1.1.35;EC 2.1.1.189;EC 2.1.1.190): DQM29_RS08665 (WP_111740312.1, 278 aa), DQM29_RS09710 (WP_111740505.1, 385 aa), DQM29_RS11760 (WP_111740870.1, 443 aa), DQM29_RS16295 (WP_111741649.1, 367 aa)
  uridine(54) in tRNA + S-adenosyl-L-methionine = 5-methyluridine(54) in tRNA + S-adenosyl-L-homocysteine + H(+); uridine(747) in 23S rRNA + S-adenosyl-L-methionine = 5-methyluridine(747) in 23S rRNA + S-adenosyl-L-homocysteine + H(+); uridine(1939) in 23S rRNA + S-adenosyl-L-methionine = 5-methyluridine(1939) in 23S rRNA + S-adenosyl-L-homocysteine + H(+)
- TrmJ, tRNA-C32,U32 (ribose-2'-O)-methylase TrmJ or a related methyltransferase (COG0565; EC 2.1.1.200): DQM29_RS04185 (WP_111741984.1, 255 aa)
  (1) cytidine(32) in tRNA + S-adenosyl-L-methionine = 2'-O-methylcytidine(32) in tRNA + S-adenosyl-L-homocysteine + H(+). (2) uridine(32) in tRNA + S-adenosyl-L-methionine = 2'-O-methyluridine(32) in tRNA + S-adenosyl-L-homocysteine + H(+)
- Dcm, tRNA-C38 C5-methylase DNMT2/TRDMT1 (COG0270; EC 2.1.1.204): DQM29_RS18300 (WP_232054906.1, 186 aa), DQM29_RS18305 (WP_197708822.1, 115 aa), DQM29_RS18425 (WP_232054905.1, 79 aa)
  cytidine(38) in tRNA + S-adenosyl-L-methionine = 5-methylcytidine(38) in tRNA + S-adenosyl-L-homocysteine + H(+)
- CmoM, tRNA-U34 5-carboxymethoxyuridine methylase CmoM (COG2227; EC:2.1.1.-): DQM29_RS06290 (WP_111739899.1, 236 aa), DQM29_RS06705 (WP_111739968.1, 244 aa), DQM29_RS16335 (WP_111741655.1, 279 aa)
- TapT, tRNA-U47 aminocarboxypropyltransferase TapT (COG1187; EC:2.5.1.25): DQM29_RS06355 (WP_111739910.1, 236 aa), DQM29_RS07475 (WP_111740101.1, 207 aa), DQM29_RS08020 (WP_111740197.1, 289 aa)
  a uridine in tRNA + S-adenosyl-L-methionine = a 3-[(3S)-3-amino-3-carboxypropyl]uridine in tRNA + S-methyl-5'-thioadenosine + H(+)
- TrmL, tRNA(Leu) C34 or U34 (ribose-2'-O)-methylase TrmL, contains SPOUT domain (COG0219; EC 2.1.1.207): DQM29_RS00750 (WP_111738858.1, 157 aa)
  (1) cytidine(34) in tRNA + S-adenosyl-L-methionine = 2'-O-methylcytidine(34) in tRNA + S-adenosyl-L-homocysteine + H(+). (2) 5-carboxymethylaminomethyluridine(34) in tRNA(Leu) + S-adenosyl-L-methionine = 5-carboxymethylaminomethyl-2'-O-methyluridine(34) in tRNA(Leu) + S-adenosyl-L-homocysteine + H(+)
- TrmN6, tRNA1(Val) A37 N6-methylase TrmN6 (COG4123; EC 2.1.1.223): DQM29_RS11825 (WP_111740883.1, 249 aa), DQM29_RS17920 (WP_232054937.1, 363 aa)
  adenosine(37) in tRNA1(Val) + S-adenosyl-L-methionine = N(6)-methyladenosine(37) in tRNA1(Val) + S-adenosyl-L-homocysteine + H(+)
- TrmO, tRNA (Thr-GGU) A37 N6-methylase (COG1720; EC 2.1.1.-): DQM29_RS13265 (WP_111741128.1, 235 aa)
- Trm14, tRNA-G6 N2-methylase Trm14 (COG0116; EC 2.1.1.256): DQM29_RS07020 (WP_111740024.1, 719 aa)
  guanosine(6) in tRNA + S-adenosyl-L-methionine = N(2)-methylguanosine(6) in tRNA + S-adenosyl-L-homocysteine + H(+)
- TruA, tRNA-U38,U39,U40 pseudouridine synthase TruA (COG0101; EC 5.4.99.12): DQM29_RS11305 (WP_111740786.1, 269 aa)
  uridine(38/39/40) in tRNA = pseudouridine(38/39/40) in tRNA
- TruB, tRNA-U55 pseudouridine synthase TruB (COG0130; EC 5.4.99.25): DQM29_RS14675 (WP_111741382.1, 316 aa)
  uridine(55) in tRNA = pseudouridine(55) in tRNA
- TruD, tRNA(Glu) U13 pseudouridine synthase TruD (COG0585; EC 5.4.99.27): DQM29_RS05420 (WP_111739658.1, 346 aa)
  uridine(13) in tRNA = pseudouridine(13) in tRNA
Not found in this genome: MiaE (COG4445), Pcc1 (COG2892), Trm11 (COG1041), QueD (COG0720), CCA1 (COG1746), Cgi121 (COG1617), Gcd14 (COG2519), Pus10 (COG1258), SEN2 (COG1676), Tan1 (COG1818), Thg1 (COG4021), TiaS (COG1571), TmcAL (COG1323), Trl1 (COG5324), Trm5 (COG2520), TrmFO (COG1206), CmoB (COG0500), TrmK (COG2384), TrmR (COG4122), TrmY (COG1901), Trm1 (COG1867), Trm10 (COG2419), Tyw1 (COG0731), Tyw3 (COG1590),  (COG2117)

Pathway or system: tRNA modification.
